A KEGG organism pathway
Organism: Synechocystis sp. PCC 6803 (Prokaryotes > Bacteria > Cyanobacteriota > Synechocystis)
The steps and any description are KEGG's general ones. This genome's genes are matched to them by orthology.

## Reactions
* L-Tyrosine => L-Tyrosyl-tRNA(Tyr). ATP + L-Tyrosine + tRNA(Tyr) <=> AMP + Diphosphate + L-Tyrosyl-tRNA(Tyr) (R02918, EC 6.1.1.1). Catalysed by tyrosyl-tRNA synthetase: tyrS (slr1031), tyrS (ssr1720).
* L-Alanine => L-Alanyl-tRNA. ATP + L-Alanine + tRNA(Ala) <=> AMP + Diphosphate + L-Alanyl-tRNA (R03038, EC 6.1.1.7). Catalysed by alanyl-tRNA synthetase: alaS (sll0362).
* L-Arginine => L-Arginyl-tRNA(Arg). ATP + L-Arginine + tRNA(Arg) <=> AMP + Diphosphate + L-Arginyl-tRNA(Arg) (R03646, EC 6.1.1.19). Catalysed by arginyl-tRNA synthetase: argS (sll0502).
* L-Asparagine => L-Asparaginyl-tRNA(Asn). ATP + L-Asparagine + tRNA(Asn) <=> AMP + Diphosphate + L-Asparaginyl-tRNA(Asn) (R03648, EC 6.1.1.22). Catalysed by asparaginyl-tRNA synthetase: asnS (sll0495).
* L-Asparaginyl-tRNA(Asn) => L-Aspartyl-tRNA(Asn). L-Asparaginyl-tRNA(Asn) + L-Glutamate + Orthophosphate + ADP <=> L-Aspartyl-tRNA(Asn) + L-Glutamine + ATP + H2O (R04212, EC 6.3.5.6). Catalysed by aspartyl-tRNA(Asn)/glutamyl-tRNA(Gln) amidotransferase subunit A: slr0877; aspartyl-tRNA(Asn)/glutamyl-tRNA(Gln) amidotransferase subunit B: pet112 (sll1435); aspartyl-tRNA(Asn)/glutamyl-tRNA(Gln) amidotransferase subunit C: slr0033.
* L-Cysteine => L-Cysteinyl-tRNA(Cys). ATP + L-Cysteine + tRNA(Cys) <=> AMP + Diphosphate + L-Cysteinyl-tRNA(Cys) (R03650, EC 6.1.1.16). Catalysed by cysteinyl-tRNA synthetase: cysS (slr0958).
* Glutaminyl-tRNA => L-Glutamyl-tRNA(Gln). Glutaminyl-tRNA + L-Glutamate + Orthophosphate + ADP <=> L-Glutamyl-tRNA(Gln) + L-Glutamine + ATP + H2O (R03905, EC 6.3.5.7). Catalysed by aspartyl-tRNA(Asn)/glutamyl-tRNA(Gln) amidotransferase subunit A: slr0877; aspartyl-tRNA(Asn)/glutamyl-tRNA(Gln) amidotransferase subunit B: pet112; aspartyl-tRNA(Asn)/glutamyl-tRNA(Gln) amidotransferase subunit C: slr0033.
* Glycine => Glycyl-tRNA(Gly). ATP + Glycine + tRNA(Gly) <=> AMP + Diphosphate + Glycyl-tRNA(Gly) (R03654, EC 6.1.1.14). Catalysed by glycyl-tRNA synthetase alpha chain: glyQ (slr0638); glycyl-tRNA synthetase beta chain: glyS (slr0220).
* L-Histidine => L-Histidyl-tRNA(His). ATP + L-Histidine + tRNA(His) <=> AMP + Diphosphate + L-Histidyl-tRNA(His) (R03655, EC 6.1.1.21). Catalysed by histidyl-tRNA synthetase: hisS (slr0357).
* L-Isoleucine => L-Isoleucyl-tRNA(Ile). ATP + L-Isoleucine + tRNA(Ile) <=> AMP + Diphosphate + L-Isoleucyl-tRNA(Ile) (R03656, EC 6.1.1.5). Catalysed by isoleucyl-tRNA synthetase: ileS (sll1362).
* L-Leucine => L-Leucyl-tRNA. ATP + L-Leucine + tRNA(Leu) <=> AMP + Diphosphate + L-Leucyl-tRNA (R03657, EC 6.1.1.4). Catalysed by leucyl-tRNA synthetase: leuS (sll1074).
* L-Lysine => L-Lysyl-tRNA. ATP + L-Lysine + tRNA(Lys) <=> AMP + Diphosphate + L-Lysyl-tRNA (R03658, EC 6.1.1.6). Catalysed by lysyl-tRNA synthetase, class II: lysS (slr1550).
* L-Methionine => L-Methionyl-tRNA. ATP + L-Methionine + tRNA(Met) <=> AMP + Diphosphate + L-Methionyl-tRNA (R03659, EC 6.1.1.10). Catalysed by methionyl-tRNA synthetase: metS (slr0649).
* L-Methionyl-tRNA + 10-Formyltetrahydrofolate <=> Tetrahydrofolate + N-Formylmethionyl-tRNA (R03940, EC 2.1.2.9). Catalysed by methionyl-tRNA formyltransferase: fmt (slr0070).
* L-Phenylalanine => L-Phenylalanyl-tRNA(Phe). ATP + L-Phenylalanine + tRNA(Phe) <=> AMP + Diphosphate + L-Phenylalanyl-tRNA(Phe) (R03660, EC 6.1.1.20). Catalysed by phenylalanyl-tRNA synthetase alpha chain: pheS (sll0454); phenylalanyl-tRNA synthetase beta chain: pheT (sll1553).
* L-Proline => L-Prolyl-tRNA(Pro). ATP + L-Proline + tRNA(Pro) <=> AMP + Diphosphate + L-Prolyl-tRNA(Pro) (R03661, EC 6.1.1.15). Catalysed by prolyl-tRNA synthetase: proS (sll1425).
* L-Serine => L-Seryl-tRNA(Ser). ATP + L-Serine + tRNA(Ser) <=> AMP + Diphosphate + L-Seryl-tRNA(Ser) (R03662, EC 6.1.1.11). Catalysed by seryl-tRNA synthetase: serS (slr1703).
* L-Threonine => L-Threonyl-tRNA(Thr). ATP + L-Threonine + tRNA(Thr) <=> AMP + Diphosphate + L-Threonyl-tRNA(Thr) (R03663, EC 6.1.1.3). Catalysed by threonyl-tRNA synthetase: thrS (sll0078).
* L-Tryptophan => L-Tryptophanyl-tRNA(Trp). ATP + L-Tryptophan + tRNA(Trp) <=> AMP + Diphosphate + L-Tryptophanyl-tRNA(Trp) (R03664, EC 6.1.1.2). Catalysed by tryptophanyl-tRNA synthetase: trpS (slr1884).
* L-Valine => L-Valyl-tRNA(Val). ATP + L-Valine + tRNA(Val) <=> AMP + Diphosphate + L-Valyl-tRNA(Val) (R03665, EC 6.1.1.9). Catalysed by valyl-tRNA synthetase: valS (slr0557).
* L-Aspartate => L-Aspartyl-tRNA(Asp). tRNA(Asp) + L-Aspartate + ATP <=> L-Aspartyl-tRNA(Asp) + Diphosphate + AMP (R05577, EC 6.1.1.12). Catalysed by aspartyl-tRNA synthetase: aspS (slr1720).
* L-Glutamate => L-Glutamyl-tRNA(Glu). tRNA(Glu) + L-Glutamate + ATP <=> L-Glutamyl-tRNA(Glu) + Diphosphate + AMP (R05578, EC 6.1.1.17). Catalysed by glutamyl-tRNA synthetase: gltX (sll0179).
* L-Serine => L-Seryl-tRNA(Sec). ATP + L-Serine + tRNA(Sec) <=> AMP + Diphosphate + L-Seryl-tRNA(Sec) (R08218, EC 6.1.1.11). Catalysed by seryl-tRNA synthetase: serS.

## Other genes on the map
* trnA-CGC: trnA-CGC [K14218]
* trnA-GGC: trnA-GGC [K14218]
* trnA-UGC: trnA-UGC [K14218]
* trnR-ACG: trnR-ACG [K14219]
* trnR-CCG: trnR-CCG [K14219]
* trnR-CCU: trnR-CCU [K14219]
* trnR-UCU: trnR-UCU [K14219]
* trnN-GUU: trnN-GUU [K14220]
* trnD-GUC: trnD-GUC [K14221]
* trnC-GCA: trnC-GCA [K14222]
* trnQ-UUG: trnQ-UUG [K14223]
* trnE-UUC: trnE-UUC [K14224]
* trnG-CCC: trnG-CCC [K14225]
* trnG-GCC: trnG-GCC [K14225]
* trnG-UCC: trnG-UCC [K14225]
* trnH-GUG: trnH-GUG [K14226]
* trnI-GAU-1: trnI-GAU [K14227]
* trnI-GAU-2: trnI-GAU [K14227]
* trnL-CAA: trnL-CAA [K14228]
* trnL-CAG: trnL-CAG [K14228]
* trnL-GAG: trnL-GAG [K14228]
* trnL-UAA: trnL-UAA [K14228]
* trnL-UAG: trnL-UAG [K14228]
* trnK-UUU: trnK-UUU [K14229]
* trnI-CAU: trnI-CAU [K14230]
* trnF-GAA: trnF-GAA [K14231]
* trnP-CGG: trnP-CGG [K14232]
* trnP-GGG: trnP-GGG [K14232]
* trnP-UGG: trnP-UGG [K14232]
* trnS-CGA: trnS-CGA [K14233]
* trnS-GCU: trnS-GCU [K14233]
* trnS-GGA: trnS-GGA [K14233]
* trnS-UGA: trnS-UGA [K14233]
* trnT-CGU: trnT-CGU [K14234]
* trnT-GGU: trnT-GGU [K14234]
* trnT-UGU: trnT-UGU [K14234]
* trnW-CCA: trnW-CCA [K14235]
* trnY-GUA: trnY-GUA [K14236]
* trnV-GAC: trnV-GAC [K14237]
* trnV-UAC: trnV-UAC [K14237]

This pathway is Aminoacyl-tRNA biosynthesis - Synechocystis sp. PCC 6803.
KEGG pathway syn00970
Class: Genetic Information Processing > Translation
